beta-Lactam resistance - Amycolatopsis mediterranei S699
KEGG pathway amn01501
Organism: Amycolatopsis mediterranei S699 (Prokaryotes > Bacteria > Actinomycetota > Amycolatopsis)
Projected from a reference pathway through KEGG orthologs, so not all of it need apply to this organism.
Class: Human Diseases > Drug resistance: antimicrobial

Interactions and regulation (reference wiring, genes placed by orthology)
  RAM_17605 [penP] group (RAM_17605 [penP], RAM_26090 [penP], RAM_26100 [penP], RAM_35715 [penP]) inhibits beta-Lactam antibiotics.
  beta-Lactam antibiotics inhibits RAM_32100 [ftsI].
  beta-Lactam antibiotics indirectly activates RAM_35545 [oppA] group (RAM_35545 [oppA], RAM_42085 [oppA], RAM_42080 [oppB], RAM_42075 [oppC], RAM_42070 [oppD], RAM_42065 [oppF]).
  RAM_35545 [oppA] group indirectly activates RAM_22230 [nagZ]/RAM_41745 [nagZ]/RAM_45195 [nagZ].
  RAM_37230 [bla2] inhibits beta-Lactam antibiotics.

Genes
  RAM_22230: beta-N-acetylhexosaminidase [K01207; EC 3.2.1.52]
  RAM_41745: beta-glucosidase [K01207; EC 3.2.1.52]
  RAM_45195: beta-N-acetylhexosaminidase [K01207; EC 3.2.1.52]
  RAM_35545: dipeptide/oligopeptide ABC transporter periplasmic protein [K15580]
  RAM_42085: oligopeptide/dipeptide ABC transporter periplasmic protein [K15580]
  RAM_42080: dipeptide/oligopeptide/nickel ABC transporter permease [K15581]
  RAM_42075: dipeptide/oligopeptide/nickel ABC transporter permease [K15582]
  RAM_42070: oligopeptide/dipeptide ABC transporter ATPase [K15583]
  RAM_42065: oligopeptide/dipeptide ABC transporter ATPase [K10823]
  RAM_17605: hypothetical protein [K17836; EC 3.5.2.6]
  RAM_26090: beta-lactamase [K17836; EC 3.5.2.6]
  RAM_26100: beta-lactamase class [K17836; EC 3.5.2.6]
  RAM_35715: beta-lactamase class [K17836; EC 3.5.2.6]
  RAM_32100: cell division protein FtsI [K03587; EC 3.4.16.4]
  RAM_37230: beta-lactamase class [K17837; EC 3.5.2.6]
